Organism: Staphylococcus aureus sub aureus N315, genome GCF_000009645.1 (Bacilli); 8 of 12 orthologous groups of one pathway present.

- AtpA, FoF1-type ATP synthase, alpha subunit (COG0056; EC 7.1.2.2): SA_RS10975 (WP_000974881.1, 502 aa)
  ATP + H2O + 4 H(+)(in) = ADP + phosphate + 5 H(+)(out)
- AtpD, FoF1-type ATP synthase, beta subunit (COG0055; EC 7.1.2.2): SA_RS10965 (WP_000511135.1, 470 aa)
  ATP + H2O + 4 H(+)(in) = ADP + phosphate + 5 H(+)(out)
- AtpG, FoF1-type ATP synthase, gamma subunit (COG0224; EC 7.1.2.2): SA_RS10970 (WP_000157603.1, 288 aa)
  ATP + H2O + 4 H(+)(in) = ADP + phosphate + 5 H(+)(out)
- AtpH, FoF1-type ATP synthase, delta subunit (COG0712; EC 7.1.2.2): SA_RS10980 (WP_000241344.1, 179 aa)
  ATP + H2O + 4 H(+)(in) = ADP + phosphate + 5 H(+)(out)
- AtpC, FoF1-type ATP synthase, epsilon subunit (COG0355; EC 7.1.2.2): SA_RS10960 (WP_001094394.1, 134 aa)
  ATP + H2O + 4 H(+)(in) = ADP + phosphate + 5 H(+)(out)
- AtpB, FoF1-type ATP synthase, membrane subunit a (COG0356; EC 7.1.2.2): SA_RS10995 (WP_000349655.1, 242 aa)
  ATP + H2O + 4 H(+)(in) = ADP + phosphate + 5 H(+)(out)
- AtpF, FoF1-type ATP synthase, membrane subunit b or b' (COG0711; EC 7.1.2.2): SA_RS10985 (WP_000140679.1, 173 aa)
  ATP + H2O + 4 H(+)(in) = ADP + phosphate + 5 H(+)(out)
- AtpE, FoF1-type ATP synthase, membrane subunit c/Archaeal/vacuolar-type H+-ATPase, subunit K (COG0636; EC 7.1.2.2): SA_RS10990 (WP_001048816.1, 70 aa)
  ATP + H2O + 4 H(+)(in) = ADP + phosphate + 5 H(+)(out)
Not found in this genome: AtpI (COG3312), AtpZ (COG5336), Atp1 (COG5756), AtpR (COG5757)

Pathway or system: FoF1-type ATP synthase.
